Biosynthesis of various plant secondary metabolites - Endozoicomonas montiporae
KEGG pathway emp00999
Organism: Endozoicomonas montiporae (Prokaryotes > Bacteria > other Gammaproteobacteria > Endozoicomonas)
The steps and any description are KEGG's general ones. This genome's genes are matched to them by orthology.
Class: Metabolism > Biosynthesis of other secondary metabolites

[Reactions]
  L-Methionine => S-Adenosyl-L-methionine. Orthophosphate + Diphosphate + S-Adenosyl-L-methionine <=> ATP + L-Methionine + H2O (R00177, EC 2.5.1.6). Catalysed by S-adenosylmethionine synthetase: metK (EZMO1_0380).
  cis-beta-D-Glucosyl-2-hydroxycinnamate => cis-2-Hydroxycinnamate. cis-beta-D-Glucosyl-2-hydroxycinnamate + H2O <=> cis-2-Hydroxycinnamate + D-Glucose (R04998, EC 3.2.1.21). Catalysed by beta-glucosidase: bglX1 (EZMO1_0683), bglX2 (EZMO1_0848), bglX3 (EZMO1_4772).
  3-Dehydroshikimate => 3,5-Dehydroshikimate. 3-Dehydroshikimate + NADP+ <=> 3,5-Dehydroshikimate + NADPH + H+ (R12885, EC 1.1.1.25). Catalysed by shikimate dehydrogenase: aroE (EZMO1_0033).
